Riboflavin biosynthesis in Rhodopseudomonas palustris HaA2

Class: Cofactor biosynthesis. Proteins placed by automatic annotation (unreviewed entries).

Sub-pathway: 2-hydroxy-3-oxobutyl phosphate from D-ribulose 5-phosphate
Step 1 of 1: 3,4-dihydroxy-2-butanone-4-phosphate synthase (EC 4.1.99.12). Genes: ribB (RPB_1161, Q2J0Y9)
  D-ribulose 5-phosphate = (2S)-2-hydroxy-3-oxobutyl phosphate + formate + H(+) [RHEA:18457]

Sub-pathway: 5-amino-6-(D-ribitylamino)uracil from GTP
Step 2 of 4: diaminohydroxyphosphoribosylaminopyrimidine deaminase (EC 3.5.4.26); 5-amino-6-(5-phosphoribosylamino)uracil reductase (EC 1.1.1.193). Genes: RPB_2636 (Q2IWS2)
  2,5-diamino-6-hydroxy-4-(5-phosphoribosylamino)-pyrimidine + H2O + H(+) = 5-amino-6-(5-phospho-D-ribosylamino)uracil + NH4(+) [RHEA:21868]
  5-amino-6-(5-phospho-D-ribitylamino)uracil + NADP(+) = 5-amino-6-(5-phospho-D-ribosylamino)uracil + NADPH + H(+) [RHEA:17845]

Sub-pathway: riboflavin from 2-hydroxy-3-oxobutyl phosphate and 5-amino-6-(D-ribitylamino)uracil
Step 1 of 2: 6,7-dimethyl-8-ribityllumazine synthase (EC 2.5.1.78). Genes: ribH (RPB_4169, Q2ISE9), ribH (RPB_2638, Q2IWS0)
  (2S)-2-hydroxy-3-oxobutyl phosphate + 5-amino-6-(D-ribitylamino)uracil = 6,7-dimethyl-8-(1-D-ribityl)lumazine + phosphate + 2 H2O + H(+) [RHEA:26152]
